EMBL GEMs Alicyclobacillus kakegawensis NBRC 103104: Glycerophospholipid metabolism
Organism: Alicyclobacillus kakegawensis NBRC 103104
123 reactions and 16 genes.
The model file names no subsystems; reactions are grouped by the subsystem or pathway that their identifiers have in BiGG, VMH, KEGG or MetaCyc, so a group may be only a fragment of its pathway.

reaction | equation | compartment | EC | gene rule | PMID
Acyl-(acyl carrier protein):phosphate acyltransferase (C12:0) | Dodecanoyl-ACP (n-C12:0ACP) + H+ + Phosphate => Acyl carrier protein + Dodecanoly-phosphate (n-C12:0) | cytosol | - | WP_067931475.1 | -
Acyl-phosphate:glycerol-3-phosphate acyltransferase (C12:0) | Dodecanoly-phosphate (n-C12:0) + Glycerol 3-phosphate => 1-dodecanoyl-sn-glycerol 3-phosphate + H+ + Phosphate | cytosol | - | WP_067933630.1 | -
1-tetradecanoyl-sn-glycerol 3-phosphate O-acyltransferase (n-C12:0) | 1-dodecanoyl-sn-glycerol 3-phosphate + Dodecanoyl-ACP (n-C12:0ACP) => Acyl carrier protein + 1,2-didodecanoyl-sn-glycerol 3-phosphate | cytosol | 2.3.1.51 | - | -
CDP-diacylglycerol synthetase (n-C12:0) | CTP + H+ + 1,2-didodecanoyl-sn-glycerol 3-phosphate => CDP-1,2-didodecanoylglycerol + Diphosphate | cytosol | 2.7.7.41 | WP_067931340.1 or WP_067931360.1 | -
Phosphatidylglycerol synthase (n-C12:0) | CDP-1,2-didodecanoylglycerol + Glycerol 3-phosphate => CMP + H+ + Phosphatidylglycerophosphate (didodecanoyl, n-C12:0) | cytosol | 2.7.8.5 | WP_067930151.1 | -
Phosphatidylglycerol phosphate phosphatase (n-C14:0) | H2O + Phosphatidylglycerophosphate (didodecanoyl, n-C12:0) => Phosphatidylglycerol (didodecanoyl, n-C12:0) + Phosphate | cytosol | 3.1.3.27 | - | -
Phosphatidylserine syntase (n-C12:0) | CDP-1,2-didodecanoylglycerol + L-Serine => CMP + H+ + Phosphatidylserine (didodecanoyl, n-C12:0) | cytosol | 2.7.8.8 | WP_067934931.1 | -
Phosphatidylserine decarboxylase (n-C12:0) | H+ + Phosphatidylserine (didodecanoyl, n-C12:0) => CO2 + Phosphatidylethanolamine (didodecanoyl, n-C12:0) | cytosol | 4.1.1.65 | WP_067931670.1 | -
Acyl-(acyl carrier protein):phosphate acyltransferase (C14:0) | H+ + Myristoyl-ACP (n-C14:0ACP) + Phosphate => Acyl carrier protein + Tetradecanoyl-phosphate (n-C14:0) | cytosol | - | WP_067931475.1 | -
Acyl-phosphate:glycerol-3-phosphate acyltransferase (C14:0) | Glycerol 3-phosphate + Tetradecanoyl-phosphate (n-C14:0) => 1-tetradecanoyl-sn-glycerol 3-phosphate + H+ + Phosphate | cytosol | - | WP_067933630.1 | -
1-tetradecanoyl-sn-glycerol 3-phosphate O-acyltransferase (n-C14:0) | 1-tetradecanoyl-sn-glycerol 3-phosphate + Myristoyl-ACP (n-C14:0ACP) => Acyl carrier protein + 1,2-ditetradecanoyl-sn-glycerol 3-phosphate | cytosol | 2.3.1.51 | - | -
CDP-diacylglycerol synthetase (n-C14:0) | CTP + H+ + 1,2-ditetradecanoyl-sn-glycerol 3-phosphate => CDP-1,2-ditetradecanoylglycerol + Diphosphate | cytosol | 2.7.7.41 | WP_067931340.1 or WP_067931360.1 | -
Phosphatidylglycerol synthase (n-C14:0) | CDP-1,2-ditetradecanoylglycerol + Glycerol 3-phosphate => CMP + H+ + Phosphatidylglycerophosphate (ditetradecanoyl, n-C14:0) | cytosol | - | WP_067930151.1 | -
Phosphatidylglycerol phosphate phosphatase (n-C14:0) | H2O + Phosphatidylglycerophosphate (ditetradecanoyl, n-C14:0) => Phosphatidylglycerol (ditetradecanoyl, n-C14:0) + Phosphate | cytosol | - | - | -
Phosphatidylserine syntase (n-C14:0) | CDP-1,2-ditetradecanoylglycerol + L-Serine => CMP + H+ + Phosphatidylserine (ditetradecanoyl, n-C14:0) | cytosol | - | WP_067934931.1 | -
Phosphatidylserine decarboxylase (n-C14:0) | H+ + Phosphatidylserine (ditetradecanoyl, n-C14:0) => CO2 + Phosphatidylethanolamine (ditetradecanoyl, n-C14:0) | cytosol | - | WP_067931670.1 | -
Acyl-(acyl carrier protein):phosphate acyltransferase (C14:1) | H+ + Phosphate + Cis-tetradec-7-enoyl-[acyl-carrier protein] (n-C14:1) => Acyl carrier protein + Tetradecanoyl-phosphate (n-C14:1) | cytosol | - | WP_067931475.1 | -
Acyl-phosphate:glycerol-3-phosphate acyltransferase (C14:1) | Glycerol 3-phosphate + Tetradecanoyl-phosphate (n-C14:1) => 1-tetradec-7-enoyl-sn-glycerol 3-phosphate + H+ + Phosphate | cytosol | - | WP_067933630.1 | -
1-tetradec-7-enoyl-sn-glycerol 3-phosphate O-acyltransferase (n-C14:1) | 1-tetradec-7-enoyl-sn-glycerol 3-phosphate + Cis-tetradec-7-enoyl-[acyl-carrier protein] (n-C14:1) => Acyl carrier protein + 1,2-ditetradec-7-enoyl-sn-glycerol 3-phosphate | cytosol | 2.3.1.51 | - | -
CDP-diacylglycerol synthetase (n-C14:1) | CTP + H+ + 1,2-ditetradec-7-enoyl-sn-glycerol 3-phosphate => CDP-1,2-ditetradec-7-enoylglycerol + Diphosphate | cytosol | 2.7.7.41 | WP_067931360.1 | -
Phosphatidylglycerol synthase (n-C14:1) | CDP-1,2-ditetradec-7-enoylglycerol + Glycerol 3-phosphate => CMP + H+ + Phosphatidylglycerophosphate (ditetradec-7-enoyl, n-C14:1) | cytosol | - | WP_067930151.1 | -
Phosphatidylglycerol phosphate phosphatase (n-C14:1) | H2O + Phosphatidylglycerophosphate (ditetradec-7-enoyl, n-C14:1) => Phosphatidylglycerol (ditetradec-7-enoyl, n-C14:1) + Phosphate | cytosol | - | - | -
Phosphatidylserine syntase (n-C14:1) | CDP-1,2-ditetradec-7-enoylglycerol + L-Serine => CMP + H+ + Phosphatidylserine (ditetradec-7-enoyl, n-C14:1) | cytosol | - | WP_067934931.1 | -
Phosphatidylserine decarboxylase (n-C14:1) | H+ + Phosphatidylserine (ditetradec-7-enoyl, n-C14:1) => CO2 + Phosphatidylethanolamine (ditetradec-7-enoyl, n-C14:1) | cytosol | - | WP_067931670.1 | -
Acyl-(acyl carrier protein):phosphate acyltransferase (C16:0) | H+ + Palmitoyl-ACP (n-C16:0ACP) + Phosphate => Acyl carrier protein + Hexadecanoyl-phosphate (n-C16:0) | cytosol | - | WP_067931475.1 | -
Acyl-phosphate:glycerol-3-phosphate acyltransferase (C16:0) | Glycerol 3-phosphate + Hexadecanoyl-phosphate (n-C16:0) => 1-hexadecanoyl-sn-glycerol 3-phosphate + H+ + Phosphate | cytosol | - | WP_067933630.1 | -
1-hexadecanoyl-sn-glycerol 3-phosphate O-acyltransferase (n-C16:0) | 1-hexadecanoyl-sn-glycerol 3-phosphate + Palmitoyl-ACP (n-C16:0ACP) => Acyl carrier protein + 1,2-dihexadecanoyl-sn-glycerol 3-phosphate | cytosol | 2.3.1.51 | WP_083521040.1 | -
CDP-diacylglycerol synthetase (n-C16:0) | CTP + H+ + 1,2-dihexadecanoyl-sn-glycerol 3-phosphate => CDP-1,2-dihexadecanoylglycerol + Diphosphate | cytosol | 2.7.7.41 | WP_067931340.1 or WP_067931360.1 | -
Phosphatidylglycerol synthase (n-C16:0) | CDP-1,2-dihexadecanoylglycerol + Glycerol 3-phosphate => CMP + H+ + Phosphatidylglycerophosphate (dihexadecanoyl, n-C16:0) | cytosol | 2.7.8.5 | WP_067930151.1 | -
Phosphatidylserine syntase (n-C16:0) | CDP-1,2-dihexadecanoylglycerol + L-Serine => CMP + H+ + Phosphatidylserine (dihexadecanoyl, n-C16:0) | cytosol | 2.7.8.8 | WP_067934931.1 | -
Phosphatidylserine decarboxylase (n-C16:0) | H+ + Phosphatidylserine (dihexadecanoyl, n-C16:0) => CO2 + Phosphatidylethanolamine (dihexadecanoyl, n-C16:0) | cytosol | 4.1.1.65 | WP_067931670.1 | -
Phosphatidate phosphatase (n-C16:0) | H2O + 1,2-dihexadecanoyl-sn-glycerol 3-phosphate => 1,2-Diacyl-sn-glycerol (dihexadecanoyl, n-C16:0) + Phosphate | cytosol | 3.1.3.4 | WP_083520907.1 | -
Diacylglycerol kinase (n-C16:0) | 1,2-Diacyl-sn-glycerol (dihexadecanoyl, n-C16:0) + ATP => ADP + H+ + 1,2-dihexadecanoyl-sn-glycerol 3-phosphate | cytosol | 2.7.1.107 | WP_083520775.1 | -
Acyl-(acyl carrier protein):phosphate acyltransferase (C16:1) | H+ + Cis-hexadec-9-enoyl-[acyl-carrier protein] (n-C16:1) + Phosphate => Acyl carrier protein + Hexadecanoyl-phosphate (n-C16:1) | cytosol | - | WP_067931475.1 | -
Acyl-phosphate:glycerol-3-phosphate acyltransferase (C16:1) | Glycerol 3-phosphate + Hexadecanoyl-phosphate (n-C16:1) => 1-hexadec-9-enoyl-sn-glycerol 3-phosphate + H+ + Phosphate | cytosol | - | WP_067933630.1 | -
1-hexadec-7-enoyl-sn-glycerol 3-phosphate O-acyltransferase (n-C16:1) | 1-hexadec-9-enoyl-sn-glycerol 3-phosphate + Cis-hexadec-9-enoyl-[acyl-carrier protein] (n-C16:1) => Acyl carrier protein + 1,2-dihexadec-9-enoyl-sn-glycerol 3-phosphate | cytosol | 2.3.1.51 | WP_083521040.1 | -
CDP-diacylglycerol synthetase (n-C16:1) | CTP + H+ + 1,2-dihexadec-9-enoyl-sn-glycerol 3-phosphate => CDP-1,2-dihexadec-9-enoylglycerol + Diphosphate | cytosol | 2.7.7.41 | WP_067931340.1 or WP_067931360.1 | -
Phosphatidylglycerol synthase (n-C16:1) | CDP-1,2-dihexadec-9-enoylglycerol + Glycerol 3-phosphate => CMP + H+ + Phosphatidylglycerophosphate (dihexadec-9-enoyl, n-C16:1) | cytosol | 2.7.8.5 | WP_067930151.1 | -
Phosphatidylglycerol phosphate phosphatase (n-C16:1) | H2O + Phosphatidylglycerophosphate (dihexadec-9-enoyl, n-C16:1) => Phosphatidylglycerol (dihexadec-9-enoyl, n-C16:1) + Phosphate | cytosol | 3.1.3.27 | - | -
Phosphatidylserine syntase (n-C16:1) | CDP-1,2-dihexadec-9-enoylglycerol + L-Serine => CMP + H+ + Phosphatidylserine (dihexadec-9-enoyl, n-C16:1) | cytosol | 2.7.8.8 | WP_067934931.1 | -
Phosphatidylserine decarboxylase (n-C16:1) | H+ + Phosphatidylserine (dihexadec-9-enoyl, n-C16:1) => CO2 + Phosphatidylethanolamine (dihexadec-9enoyl, n-C16:1) | cytosol | 4.1.1.65 | WP_067931670.1 | -
Acyl-(acyl carrier protein):phosphate acyltransferase (C18:0) | H+ + Octadecanoyl-ACP (n-C18:0ACP) + Phosphate => Acyl carrier protein + Octadecanoyl-phosphate (n-C18:0) | cytosol | - | WP_067931475.1 | -
Acyl-phosphate:glycerol-3-phosphate acyltransferase (C18:0) | Glycerol 3-phosphate + Octadecanoyl-phosphate (n-C18:0) => 1-octadecanoyl-sn-glycerol 3-phosphate + H+ + Phosphate | cytosol | - | WP_067933630.1 | -
1-octadecanoyl-sn-glycerol 3-phosphate O-acyltransferase (n-C18:0) | 1-octadecanoyl-sn-glycerol 3-phosphate + Octadecanoyl-ACP (n-C18:0ACP) => Acyl carrier protein + 1,2-dioctadecanoyl-sn-glycerol 3-phosphate | cytosol | 2.3.1.51 | WP_083521040.1 | -
CDP-diacylglycerol synthetase (n-C18:0) | CTP + H+ + 1,2-dioctadecanoyl-sn-glycerol 3-phosphate => CDP-1,2-dioctadecanoylglycerol + Diphosphate | cytosol | 2.7.7.41 | WP_067931340.1 or WP_067931360.1 | -
Phosphatidylglycerol synthase (n-C18:0) | CDP-1,2-dioctadecanoylglycerol + Glycerol 3-phosphate => CMP + H+ + Phosphatidylglycerophosphate (dioctadecanoyl, n-C18:0) | cytosol | 2.7.8.5 | WP_067930151.1 | -
Phosphatidylglycerol phosphate phosphatase (n-C18:0) | H2O + Phosphatidylglycerophosphate (dioctadecanoyl, n-C18:0) => Phosphatidylglycerol (dioctadecanoyl, n-C18:0) + Phosphate | cytosol | 3.1.3.27 | - | -
Phosphatidylserine syntase (n-C18:0) | CDP-1,2-dioctadecanoylglycerol + L-Serine => CMP + H+ + Phosphatidylserine (dioctadecanoyl, n-C18:0) | cytosol | 2.7.8.8 | WP_067934931.1 | -
Phosphatidylserine decarboxylase (n-C18:0) | H+ + Phosphatidylserine (dioctadecanoyl, n-C18:0) => CO2 + Phosphatidylethanolamine (dioctadecanoyl, n-C18:0) | cytosol | 4.1.1.65 | WP_067931670.1 | -
Acyl-(acyl carrier protein):phosphate acyltransferase (C18:1) | H+ + Cis-octadec-11-enoyl-[acyl-carrier protein] (n-C18:1) + Phosphate => Acyl carrier protein + Octadecanoyl-phosphate (n-C18:1) | cytosol | - | WP_067931475.1 | -
Acyl-phosphate:glycerol-3-phosphate acyltransferase (C18:1) | Glycerol 3-phosphate + Octadecanoyl-phosphate (n-C18:1) => 1-octadec-11-enoyl-sn-glycerol 3-phosphate + H+ + Phosphate | cytosol | - | WP_067933630.1 | -
1-octadec-7-enoyl-sn-glycerol 3-phosphate O-acyltransferase (n-C18:1) | 1-octadec-11-enoyl-sn-glycerol 3-phosphate + Cis-octadec-11-enoyl-[acyl-carrier protein] (n-C18:1) => Acyl carrier protein + 1,2-dioctadec-11-enoyl-sn-glycerol 3-phosphate | cytosol | 2.3.1.51 | WP_083521040.1 | -
CDP-diacylglycerol synthetase (n-C18:1) | CTP + H+ + 1,2-dioctadec-11-enoyl-sn-glycerol 3-phosphate => CDP-1,2-dioctadec-11-enoylglycerol + Diphosphate | cytosol | 2.7.7.41 | WP_067931340.1 or WP_067931360.1 | -
Phosphatidylglycerol synthase (n-C18:1) | CDP-1,2-dioctadec-11-enoylglycerol + Glycerol 3-phosphate => CMP + H+ + Phosphatidylglycerophosphate (dioctadec-11-enoyl, n-C18:1) | cytosol | 2.7.8.5 | WP_067930151.1 | -
Phosphatidylglycerol phosphate phosphatase (n-C18:1) | H2O + Phosphatidylglycerophosphate (dioctadec-11-enoyl, n-C18:1) => Phosphatidylglycerol (dioctadec-11-enoyl, n-C18:1) + Phosphate | cytosol | 3.1.3.27 | - | -
Phosphatidylserine syntase (n-C18:1) | CDP-1,2-dioctadec-11-enoylglycerol + L-Serine => CMP + H+ + Phosphatidylserine (dioctadec-11-enoyl, n-C18:1) | cytosol | 2.7.8.8 | WP_067934931.1 | -
Phosphatidylserine decarboxylase (n-C18:1) | H+ + Phosphatidylserine (dioctadec-11-enoyl, n-C18:1) => CO2 + Phosphatidylethanolamine (dioctadec-11-enoyl, n-C18:1) | cytosol | 4.1.1.65 | WP_067931670.1 | -
Diacylglycerol kinase (n-C12:0) | 1,2-Diacyl-sn-glycerol (didodecanoyl, n-C12:0) + ATP => ADP + H+ + 1,2-didodecanoyl-sn-glycerol 3-phosphate | cytosol | - | WP_083520775.1 | -
Diacylglycerol kinase (n-C14:1) | 1,2-Diacyl-sn-glycerol (ditetradec-7-enoyl, n-C14:1) + ATP => ADP + H+ + 1,2-ditetradec-7-enoyl-sn-glycerol 3-phosphate | cytosol | - | WP_083520775.1 | -
Diacylglycerol kinase (n-C16:1) | 1,2-Diacyl-sn-glycerol (dihexadec-9-enoyl, n-C16:1) + ATP => ADP + H+ + 1,2-dihexadec-9-enoyl-sn-glycerol 3-phosphate | cytosol | - | WP_083520775.1 | -
Diacylglycerol kinase (n-C18:0) | 1,2-Diacyl-sn-glycerol (dioctadecanoyl, n-C18:0) + ATP => ADP + H+ + 1,2-dioctadecanoyl-sn-glycerol 3-phosphate | cytosol | - | WP_083520775.1 | -
Diacylglycerol kinase (n-C18:1) | 1,2-Diacyl-sn-glycerol (dioctadec-11-enoyl, n-C18:1) + ATP => ADP + H+ + 1,2-dioctadec-11-enoyl-sn-glycerol 3-phosphate | cytosol | - | WP_083520775.1 | -
Lysophospholipase L2 (2-acylglycerophosphoethanolamine, n-C12:0) | 2-Acyl-sn-glycero-3-phosphoethanolamine (n-C12:0) + H2O => Dodecanoate (n-C12:0) + Sn-Glycero-3-phosphoethanolamine + H+ | cytosol | - | - | -
Glycerophosphodiester phosphodiesterase (Glycerophosphoethanolamine) | Sn-Glycero-3-phosphoethanolamine + H2O => Ethanolamine + Glycerol 3-phosphate + H+ | cytosol | 3.1.4.46 | WP_067934129.1 | -
Glycerol-3-phosphate acyltransferase (C12:0) | Dodecanoyl-ACP (n-C12:0ACP) + Glycerol 3-phosphate => 1-dodecanoyl-sn-glycerol 3-phosphate + Acyl carrier protein | cytosol | 2.3.1.15 | WP_067931475.1 | -
Glycerol-3-phosphate acyltransferase (C14:0) | Glycerol 3-phosphate + Myristoyl-ACP (n-C14:0ACP) => 1-tetradecanoyl-sn-glycerol 3-phosphate + Acyl carrier protein | cytosol | 2.3.1.15 | WP_067931475.1 | -
Glycerol-3-phosphate acyltransferase (C16:0) | Glycerol 3-phosphate + Palmitoyl-ACP (n-C16:0ACP) => 1-hexadecanoyl-sn-glycerol 3-phosphate + Acyl carrier protein | cytosol | 2.3.1.15 | WP_067931475.1 | -
Glycerol-3-phosphate acyltransferase (C16:1) | Glycerol 3-phosphate + Cis-hexadec-9-enoyl-[acyl-carrier protein] (n-C16:1) => 1-hexadec-9-enoyl-sn-glycerol 3-phosphate + Acyl carrier protein | cytosol | 2.3.1.15 | WP_067931475.1 | -
Glycerol-3-phosphate acyltransferase (C18:0) | Glycerol 3-phosphate + Octadecanoyl-ACP (n-C18:0ACP) => 1-octadecanoyl-sn-glycerol 3-phosphate + Acyl carrier protein | cytosol | 2.3.1.15 | WP_067931475.1 | -
Glycerol-3-phosphate acyltransferase (C18:1) | Glycerol 3-phosphate + Cis-octadec-11-enoyl-[acyl-carrier protein] (n-C18:1) => 1-octadec-11-enoyl-sn-glycerol 3-phosphate + Acyl carrier protein | cytosol | 2.3.1.15 | WP_067931475.1 | -
Glycerol-3-phosphate dehydrogenase (NAD) | Glycerol 3-phosphate + NAD+ <=> Dihydroxyacetone phosphate + H+ + NADH | cytosol | 1.1.1.94 | WP_067933629.1 | -
Glycerol 3 phosphate dehydrogenase  menaquinone 7 | Glycerol 3-phosphate + Menaquinone 7 => Dihydroxyacetone phosphate + Menaquinol 7 | cytosol | - | WP_067933969.1 | -
Lysophospholipase L2 (2-acylglycerophosphoethanolamine, n-C14:0) | 2-Acyl-sn-glycero-3-phosphoethanolamine (n-C14:0) + H2O => Sn-Glycero-3-phosphoethanolamine + H+ + Tetradecanoate (n-C14:0) | cytosol | - | - | -
Lysophospholipase L2 (2-acylglycerophosphoethanolamine, n-C14:1) | 2-Acyl-sn-glycero-3-phosphoethanolamine (n-C14:1) + H2O => Sn-Glycero-3-phosphoethanolamine + H+ + Tetradecenoate (n-C14:1) | cytosol | - | - | -
Lysophospholipase L2 (2-acylglycerophosphoethanolamine, n-C16:0) | 2-Acyl-sn-glycero-3-phosphoethanolamine (n-C16:0) + H2O => Sn-Glycero-3-phosphoethanolamine + H+ + Hexadecanoate (n-C16:0) | cytosol | 3.1.1.5 | WP_067934610.1 | -
2-acyl-glycerophospho-glycerol acyltransferase (n-C16:0) | 2-Acyl-sn-glycero-3-phosphoglycerol (n-C16:0) + ATP + Hexadecanoate (n-C16:0) => AMP + Phosphatidylglycerol (dihexadecanoyl, n-C16:0) + Diphosphate | cytosol | - | - | -
Lysophospholipase L2 (2-acylglycerophosphoethanolamine, n-C16:1) | 2-Acyl-sn-glycero-3-phosphoethanolamine (n-C16:1) + H2O => Sn-Glycero-3-phosphoethanolamine + H+ + Hexadecenoate (n-C16:1) | cytosol | - | - | -
Lysophospholipase L2 (2-acylglycerophosphoethanolamine, n-C18:0) | 2-Acyl-sn-glycero-3-phosphoethanolamine (n-C18:0) + H2O => Sn-Glycero-3-phosphoethanolamine + H+ + Octadecanoate (n-C18:0) | cytosol | 3.1.1.5 | WP_067934610.1 | -
Lysophospholipase L2 (2-acylglycerophosphoethanolamine, n-C18:1) | 2-Acyl-sn-glycero-3-phosphoethanolamine (n-C18:1) + H2O => Sn-Glycero-3-phosphoethanolamine + H+ + Octadecenoate (n-C18:1) | cytosol | - | - | -
Lysophospholipase L2 (2-acylglycerophosphoglycerol, n-C12:0) | 2-Acyl-sn-glycero-3-phosphoglycerol (n-C12:0) + H2O => Dodecanoate (n-C12:0) + Glycerophosphoglycerol + H+ | cytosol | - | - | -
Glycerophosphodiester phosphodiesterase (Glycerophosphoglycerol) | Glycerophosphoglycerol + H2O => Glycerol + Glycerol 3-phosphate + H+ | cytosol | 3.1.4.46 | WP_067934129.1 | -
Phosphatidylglycerol phosphate phosphatase (periplasm, n-C14:0) | H2O + Phosphatidylglycerophosphate (didodecanoyl, n-C12:0) => Phosphatidylglycerol (didodecanoyl, n-C12:0) + Phosphate | periplasm | 3.1.3.27 | - | -
Cardiolipin synthase (periplasmic, n-C12:0) | 2 Phosphatidylglycerol (didodecanoyl, n-C12:0) <=> Cardiolipin (tetradodecanoyl, n-C12:0) + Glycerol | periplasm | - | WP_083520869.1 or WP_083520923.1 | -
Cardiolipin hydrolase (periplasm, n-C12:0) | Cardiolipin (tetradodecanoyl, n-C12:0) + H2O => H+ + 1,2-didodecanoyl-sn-glycerol 3-phosphate + Phosphatidylglycerol (didodecanoyl, n-C12:0) | periplasm | - | - | -
Phosphatidate phosphatase (periplasmic, n-C12:0) | H2O + 1,2-didodecanoyl-sn-glycerol 3-phosphate => 1,2-Diacyl-sn-glycerol (didodecanoyl, n-C12:0) + Phosphate | periplasm | - | - | -
Phospholipase A1 (phosphatidylglycerol, n-C12:0) (periplasm) | H2O + Phosphatidylglycerol (didodecanoyl, n-C12:0) => 2-Acyl-sn-glycero-3-phosphoglycerol (n-C12:0) + Dodecanoate (n-C12:0) + H+ | periplasm | - | - | -
Cardiolipin synthase (periplasmic, n-C14:0) | 2 Phosphatidylglycerol (ditetradecanoyl, n-C14:0) <=> Cardiolipin (tetratetradecanoyl, n-C14:0) + Glycerol | periplasm | - | WP_083520869.1 | -
Cardiolipin hydrolase (periplasm, n-C14:0) | Cardiolipin (tetratetradecanoyl, n-C14:0) + H2O => H+ + 1,2-ditetradecanoyl-sn-glycerol 3-phosphate + Phosphatidylglycerol (ditetradecanoyl, n-C14:0) | periplasm | - | - | -
Phospholipase A2 (phosphatidate, n-C14:0) (periplasm) | H2O + 1,2-ditetradecanoyl-sn-glycerol 3-phosphate => 1-tetradecanoyl-sn-glycerol 3-phosphate + H+ + Tetradecanoate (n-C14:0) | periplasm | 3.1.1.4 | - | -
Lysophospholipase L1 (2-acylglycerophosphotidate, n-C14:0) (periplasm) | 1-tetradecanoyl-sn-glycerol 3-phosphate + H2O => Glycerol 3-phosphate + H+ + Tetradecanoate (n-C14:0) | periplasm | 3.1.1.5 | - | -
Cardiolipin synthase (periplasmic, n-C14:1) | 2 Phosphatidylglycerol (ditetradec-7-enoyl, n-C14:1) <=> Cardiolipin (tetratetradec-7-enoyl, n-C14:1) + Glycerol | periplasm | - | WP_083520869.1 | -
Cardiolipin hydrolase (periplasm, n-C14:1) | Cardiolipin (tetratetradec-7-enoyl, n-C14:1) + H2O => H+ + 1,2-ditetradec-7-enoyl-sn-glycerol 3-phosphate + Phosphatidylglycerol (ditetradec-7-enoyl, n-C14:1) | periplasm | - | - | -
Phosphatidate phosphatase (periplasmic, n-C14:1) | H2O + 1,2-ditetradec-7-enoyl-sn-glycerol 3-phosphate => 1,2-Diacyl-sn-glycerol (ditetradec-7-enoyl, n-C14:1) + Phosphate | periplasm | - | - | -
Cardiolipin synthase (periplasmic, n-C16:0) | 2 Phosphatidylglycerol (dihexadecanoyl, n-C16:0) <=> Cardiolipin (tetrahexadecanoyl, n-C16:0) + Glycerol | periplasm | - | WP_083520869.1 or WP_083520923.1 | -
Cardiolipin hydrolase (periplasm, n-C16:0) | Cardiolipin (tetrahexadecanoyl, n-C16:0) + H2O => H+ + 1,2-dihexadecanoyl-sn-glycerol 3-phosphate + Phosphatidylglycerol (dihexadecanoyl, n-C16:0) | periplasm | - | - | -
Phosphatidate phosphatase (periplasmic, n-C16:0) | H2O + 1,2-dihexadecanoyl-sn-glycerol 3-phosphate => 1,2-Diacyl-sn-glycerol (dihexadecanoyl, n-C16:0) + Phosphate | periplasm | 3.1.3.4 | - | -
Phospholipase A2 (phosphatidate, n-C16:0) (periplasm) | H2O + 1,2-dihexadecanoyl-sn-glycerol 3-phosphate => 1-hexadecanoyl-sn-glycerol 3-phosphate + H+ + Hexadecanoate (n-C16:0) | periplasm | 3.1.1.4 | - | -
Lysophospholipase L1 (2-acylglycerophosphotidate, n-C16:0) (periplasm) | 1-hexadecanoyl-sn-glycerol 3-phosphate + H2O => Glycerol 3-phosphate + H+ + Hexadecanoate (n-C16:0) | periplasm | 3.1.1.5 | - | -
Phospholipase A1 (phosphatidylglycerol, n-C16:0) (periplasm) | H2O + Phosphatidylglycerol (dihexadecanoyl, n-C16:0) => 2-Acyl-sn-glycero-3-phosphoglycerol (n-C16:0) + H+ + Hexadecanoate (n-C16:0) | periplasm | - | - | -
Cardiolipin synthase (periplasmic, n-C16:1) | 2 Phosphatidylglycerol (dihexadec-9-enoyl, n-C16:1) <=> Cardiolipin (tetrahexadec-9-enoyl, n-C16:1) + Glycerol | periplasm | - | WP_083520869.1 or WP_083520923.1 | -
Cardiolipin hydrolase (periplasm, n-C16:1) | Cardiolipin (tetrahexadec-9-enoyl, n-C16:1) + H2O => H+ + 1,2-dihexadec-9-enoyl-sn-glycerol 3-phosphate + Phosphatidylglycerol (dihexadec-9-enoyl, n-C16:1) | periplasm | - | - | -
Phosphatidate phosphatase (periplasmic, n-C16:1) | H2O + 1,2-dihexadec-9-enoyl-sn-glycerol 3-phosphate => 1,2-Diacyl-sn-glycerol (dihexadec-9-enoyl, n-C16:1) + Phosphate | periplasm | - | - | -
Phospholipase A2 (phosphatidate, n-C16:1) (periplasm) | H2O + 1,2-dihexadec-9-enoyl-sn-glycerol 3-phosphate => 1-hexadec-9-enoyl-sn-glycerol 3-phosphate + H+ + Hexadecenoate (n-C16:1) | periplasm | - | - | -
Lysophospholipase L1 (2-acylglycerophosphotidate, n-C16:1) (periplasm) | 1-hexadec-9-enoyl-sn-glycerol 3-phosphate + H2O => Glycerol 3-phosphate + H+ + Hexadecenoate (n-C16:1) | periplasm | - | - | -
Cardiolipin synthase (periplasmic, n-C18:0) | 2 Phosphatidylglycerol (dioctadecanoyl, n-C18:0) <=> Cardiolipin (tetraoctadecanoyl, n-C18:0) + Glycerol | periplasm | - | WP_083520869.1 or WP_083520923.1 | -
Cardiolipin hydrolase (periplasm, n-C18:0) | Cardiolipin (tetraoctadecanoyl, n-C18:0) + H2O => H+ + 1,2-dioctadecanoyl-sn-glycerol 3-phosphate + Phosphatidylglycerol (dioctadecanoyl, n-C18:0) | periplasm | - | - | -
Phosphatidate phosphatase (periplasmic, n-C18:0) | H2O + 1,2-dioctadecanoyl-sn-glycerol 3-phosphate => 1,2-Diacyl-sn-glycerol (dioctadecanoyl, n-C18:0) + Phosphate | periplasm | - | - | -
Cardiolipin synthase (periplasmic, n-C18:1) | 2 Phosphatidylglycerol (dioctadec-11-enoyl, n-C18:1) <=> Cardiolipin (tetraoctadec-11-enoyl, n-C18:1) + Glycerol | periplasm | - | WP_083520869.1 or WP_083520923.1 | -
Cardiolipin hydrolase (periplasm, n-C18:1) | Cardiolipin (tetraoctadec-11-enoyl, n-C18:1) + H2O => H+ + 1,2-dioctadec-11-enoyl-sn-glycerol 3-phosphate + Phosphatidylglycerol (dioctadec-11-enoyl, n-C18:1) | periplasm | - | - | -
Phosphatidate phosphatase (periplasmic, n-C18:1) | H2O + 1,2-dioctadec-11-enoyl-sn-glycerol 3-phosphate => 1,2-Diacyl-sn-glycerol (dioctadec-11-enoyl, n-C18:1) + Phosphate | periplasm | - | - | -
Phosphatidylglycerol phosphate phosphatase (periplasm, n-C14:0) | H2O + Phosphatidylglycerophosphate (ditetradecanoyl, n-C14:0) => Phosphatidylglycerol (ditetradecanoyl, n-C14:0) + Phosphate | periplasm | - | - | -
Phosphatidylglycerol phosphate phosphatase (periplasm, n-C14:1) | H2O + Phosphatidylglycerophosphate (ditetradec-7-enoyl, n-C14:1) => Phosphatidylglycerol (ditetradec-7-enoyl, n-C14:1) + Phosphate | periplasm | - | - | -
Phosphatidylglycerol phosphate phosphatase (periplasm, n-C16:0) | H2O + Phosphatidylglycerophosphate (dihexadecanoyl, n-C16:0) => Phosphatidylglycerol (dihexadecanoyl, n-C16:0) + Phosphate | periplasm | 3.1.3.27 | - | -
Phosphatidylglycerol phosphate phosphatase (periplasm, n-C16:1) | H2O + Phosphatidylglycerophosphate (dihexadec-9-enoyl, n-C16:1) => Phosphatidylglycerol (dihexadec-9-enoyl, n-C16:1) + Phosphate | periplasm | 3.1.3.27 | - | -
Phosphatidylglycerol phosphate phosphatase (periplasm, n-C18:0) | H2O + Phosphatidylglycerophosphate (dioctadecanoyl, n-C18:0) => Phosphatidylglycerol (dioctadecanoyl, n-C18:0) + Phosphate | periplasm | 3.1.3.27 | - | -
Phosphatidylglycerol phosphate phosphatase (periplasm, n-C18:1) | H2O + Phosphatidylglycerophosphate (dioctadec-11-enoyl, n-C18:1) => Phosphatidylglycerol (dioctadec-11-enoyl, n-C18:1) + Phosphate | periplasm | 3.1.3.27 | - | -
Phospholipase A1 (phosphatidylethanolamine, n-C12:0) (periplasm) | H2O + Phosphatidylethanolamine (didodecanoyl, n-C12:0) => 2-Acyl-sn-glycero-3-phosphoethanolamine (n-C12:0) + Dodecanoate (n-C12:0) + H+ | periplasm | - | - | -
Phospholipase A1 (phosphatidylethanolamine, n-C14:0) (periplasm) | H2O + Phosphatidylethanolamine (ditetradecanoyl, n-C14:0) => 2-Acyl-sn-glycero-3-phosphoethanolamine (n-C14:0) + H+ + Tetradecanoate (n-C14:0) | periplasm | - | - | -
Phospholipase A1 (phosphatidylethanolamine, n-C14:1) (periplasm) | H2O + Phosphatidylethanolamine (ditetradec-7-enoyl, n-C14:1) => 2-Acyl-sn-glycero-3-phosphoethanolamine (n-C14:1) + H+ + Tetradecenoate (n-C14:1) | periplasm | - | - | -
Phospholipase A1 (phosphatidylethanolamine, n-C16:0) (periplasm) | H2O + Phosphatidylethanolamine (dihexadecanoyl, n-C16:0) => 2-Acyl-sn-glycero-3-phosphoethanolamine (n-C16:0) + H+ + Hexadecanoate (n-C16:0) | periplasm | 3.1.1.32 | - | -
Phospholipase A1 (phosphatidylethanolamine, n-C16:1) (periplasm) | H2O + Phosphatidylethanolamine (dihexadec-9enoyl, n-C16:1) => 2-Acyl-sn-glycero-3-phosphoethanolamine (n-C16:1) + H+ + Hexadecenoate (n-C16:1) | periplasm | - | - | -
Phospholipase A1 (phosphatidylethanolamine, n-C18:0) (periplasm) | H2O + Phosphatidylethanolamine (dioctadecanoyl, n-C18:0) => 2-Acyl-sn-glycero-3-phosphoethanolamine (n-C18:0) + H+ + Octadecanoate (n-C18:0) | periplasm | 3.1.1.32 | - | -
Phospholipase A1 (phosphatidylethanolamine, n-C18:1) (periplasm) | H2O + Phosphatidylethanolamine (dioctadec-11-enoyl, n-C18:1) => 2-Acyl-sn-glycero-3-phosphoethanolamine (n-C18:1) + H+ + Octadecenoate (n-C18:1) | periplasm | - | - | -